# Tyrosine metabolism - Methanohalobium evestigatum
KEGG pathway mev00350
Organism: Methanohalobium evestigatum (Prokaryotes > Archaea > Methanobacteriota > Methanohalobium)
Derived from the reference map by orthology, which does not show that the pathway is active here.
Class: Metabolism > Amino acid metabolism

## Reactions
L-Tyrosine <=> 3-(4-Hydroxyphenyl)pyruvate. L-Tyrosine + 2-Oxoglutarate <=> 3-(4-Hydroxyphenyl)pyruvate + L-Glutamate (R00734, EC 2.6.1.1, 2.6.1.9). Catalysed by aspartate aminotransferase: Metev_1775, Metev_1062; histidinol-phosphate aminotransferase: Metev_2073.
L-Tyrosine => Tyramine. L-Tyrosine <=> Tyramine + CO2 (R00736, EC 4.1.1.25). Catalysed by tyrosine decarboxylase / aspartate 1-decarboxylase: Metev_2260.
Succinate semialdehyde => Succinate. Succinate semialdehyde + NAD+ + H2O <=> Succinate + NADH + H+ (R00713, EC 1.2.1.16). Catalysed by succinate-semialdehyde dehydrogenase / glutarate-semialdehyde dehydrogenase: Metev_2231.
Succinate semialdehyde => Succinate. Succinate semialdehyde + NADP+ + H2O <=> Succinate + NADPH + H+ (R00714, EC 1.2.1.16, 1.2.1.79). Catalysed by succinate-semialdehyde dehydrogenase / glutarate-semialdehyde dehydrogenase: Metev_2231.
